A KEGG organism pathway
Organism: Gloeocapsa sp. PCC 7428 (Prokaryotes > Bacteria > Cyanobacteriota > Gloeocapsa)
Genes are placed on KEGG's reference pathway by orthology. The organism may not use every step.

Genes:
  Glo7428_1493: ribonuclease, Rne/Rng family [K08300; EC 3.1.26.12]
  Glo7428_2873: enolase [K01689; EC 4.2.1.11]
  Glo7428_2242: Polyribonucleotide nucleotidyltransferase [K00962; EC 2.7.7.8]
  Glo7428_2917: RNAse R [K12573; EC 3.1.13.1]
  Glo7428_3860: DEAD/DEAH box helicase domain protein [K05592; EC 5.6.2.7]
  Glo7428_1261: ATP-dependent DNA helicase, RecQ family [K03654; EC 5.6.2.4]
  Glo7428_3256: ATP-dependent DNA helicase RecQ [K03654; EC 5.6.2.4]
  Glo7428_0452: Ribocuclease J [K12574; EC 3.1.-.-]
  Glo7428_0346: Chaperone protein dnaK [K04043]
  Glo7428_0619: Chaperone protein dnaK [K04043]
  Glo7428_1904: Chaperone protein dnaK [K04043]
  Glo7428_0172: 60 kDa chaperonin [K04077; EC 5.6.1.7]
  Glo7428_0239: 60 kDa chaperonin [K04077; EC 5.6.1.7]
  Glo7428_1685: hypothetical protein [K03666]
  Glo7428_1568: Polyphosphate kinase [K00937; EC 2.7.4.1]
  Glo7428_1966: polyphosphate kinase 2 [K22468; EC 2.7.4.34]

The pathway described above: RNA degradation - Gloeocapsa sp. PCC 7428
KEGG pathway glp03018
Class: Genetic Information Processing > Folding, sorting and degradation

The correct processing, quality control and turnover of cellular RNA molecules are critical to many aspects in the expression of genetic information. In eukaryotes, two major pathways of mRNA decay exist and both pathways are initiated by poly(A) shortening of the mRNA. In the 5' to 3' pathway, this is followed by decapping which then permits the 5' to 3' exonucleolytic degradation of transcripts. In the 3' to 5' pathway, the exosome, a large multisubunit complex, plays a key role. The exosome exists in archaeal cells, too. In bacteria, endoribonuclease E, a key enzyme involved in RNA decay and processing, organizes a protein complex called degradosome. RNase E or R interacts with the phosphate-dependent exoribonuclease polynucleotide phosphorylase, DEAD-box helicases, and additional factors in the RNA-degrading complex.
